Organism: Zoysia japonica ssp. nagirizaki
Source: MapMan bin assignment (PLAZA 5.0)

IMP inner mitochondrial membrane signal peptidase heterodimer (3):
Zjn_sc00002.1.g14360.1.am.mkhc, Zjn_sc00057.1.g00060.1.am.mkhc, Zjn_sc00096.1.g01560.1.sm.mkhc

MPP mitochondrial signal peptidase heterodimer (4):
Zjn_sc00029.1.g05280.1.sm.mkhc, Zjn_sc00011.1.g01490.1.sm.mkhc, Zjn_sc00003.1.g08310.1.sm.mkhc, Zjn_sc00002.1.g10460.1.am.mkhc

Preprotein processing peptidase (1):
Zjn_sc00128.1.g00560.1.sm.mkhc

Preprotein processing peptidase (1):
Zjn_sc00006.1.g00460.1.am.mkhc

Peptid degrading peptidase (1):
Zjn_sc00007.1.g03910.1.am.mkhc

MapMan bin: Protein modification > targeting peptide maturation > mitochondrion
Identifier: 18.11.2
Parent bin: Protein modification > targeting peptide maturation
Child terms with annotated genes: Protein modification > targeting peptide maturation > mitochondrion > IMP inner mitochondrial membrane signal peptidase heterodimer (3); Protein modification > targeting peptide maturation > mitochondrion > MPP mitochondrial signal peptidase heterodimer (4); Protein modification > targeting peptide maturation > mitochondrion > preprotein processing peptidase (ICP55) (1); Protein modification > targeting peptide maturation > mitochondrion > preprotein processing peptidase (ATP23) (1); Protein modification > targeting peptide maturation > mitochondrion > targeting peptid degrading peptidase (PreP) (1)
